A KEGG organism pathway
Organism: Corynebacterium doosanense (Prokaryotes > Bacteria > Actinomycetota > Corynebacterium)
Projected from a reference pathway through KEGG orthologs, so not all of it need apply to this organism.

## Genes
- CDOO_03980: 16S ribosomal RNA [K01977]
- CDOO_06965: 16S ribosomal RNA [K01977]
- CDOO_11165: 16S ribosomal RNA [K01977]
- CDOO_12880: 16S ribosomal RNA [K01977]
- CDOO_03985: 23S ribosomal RNA [K01980]
- CDOO_06970: 23S ribosomal RNA [K01980]
- CDOO_11160: 23S ribosomal RNA [K01980]
- CDOO_12875: 23S ribosomal RNA [K01980]
- CDOO_03990: 5S ribosomal RNA [K01985]
- CDOO_06975: 5S ribosomal RNA [K01985]
- CDOO_11155: 5S ribosomal RNA [K01985]
- CDOO_12870: 5S ribosomal RNA [K01985]
- rpsA (CDOO_06755): 30S ribosomal protein S1 [K02945]
- CDOO_08875: 30S ribosomal protein S2 [K02967]
- CDOO_02850: 30S ribosomal protein S3 [K02982]
- CDOO_03020: 30S ribosomal protein S4 [K02986]
- CDOO_02970: 30S ribosomal protein S5 [K02988]
- CDOO_12935: 30S ribosomal protein S6 [K02990]
- CDOO_02765: 30S ribosomal protein S7 [K02992]
- CDOO_02955: 30S ribosomal protein S8 [K02994]
- CDOO_03100: 30S ribosomal protein S9 [K02996]
- CDOO_02815: 30S ribosomal protein S10 [K02946]
- CDOO_03015: 30S ribosomal protein S11 [K02948]
- CDOO_02760: 30S ribosomal protein S12 [K02950]
- CDOO_03010: 30S ribosomal protein S13 [K02952]
- CDOO_04275: 30S ribosomal protein S14 [K02954]
- CDOO_08670: 30S ribosomal protein S15 [K02956]
- CDOO_08960: 30S ribosomal protein S16 [K02959]
- CDOO_02865: 30S ribosomal protein S17 [K02961]
- CDOO_04270: 30S ribosomal protein S18 [K02963]
- CDOO_02840: 30S ribosomal protein S19 [K02965]
- CDOO_10325: 30S ribosomal protein S20 [K02968]
- CDOO_02635: 50S ribosomal protein L1 [K02863]
- CDOO_02835: 50S ribosomal protein L2 [K02886]
- CDOO_02820: 50S ribosomal protein L3 [K02906]
- CDOO_02825: 50S ribosomal protein L4 [K02926]
- CDOO_02895: 50S ribosomal protein L5 [K02931]
- CDOO_02960: 50S ribosomal protein L6 [K02933]
- CDOO_12925: 50S ribosomal protein L9 [K02939]
- CDOO_02650: 50S ribosomal protein L10 [K02864]
- CDOO_02630: 50S ribosomal protein L11 [K02867]
- CDOO_02655: 50S ribosomal protein L7 [K02935]
- CDOO_03095: 50S ribosomal protein L13 [K02871]
- CDOO_02885: 50S ribosomal protein L14 [K02874]
- CDOO_02980: 50S ribosomal protein L15 [K02876]
- CDOO_02855: 50S ribosomal protein L16 [K02878]
- CDOO_03030: 50S ribosomal protein L17 [K02879]
- CDOO_02965: 50S ribosomal protein L18 [K02881]
- CDOO_08920: 50S ribosomal protein L19 [K02884]
- CDOO_06840: 50S ribosomal protein L20 [K02887]
- CDOO_10430: 50S ribosomal protein L21 [K02888]
- CDOO_02845: 50S ribosomal protein L22 [K02890]
- CDOO_02830: 50S ribosomal protein L23 [K02892]
- CDOO_02890: 50S ribosomal protein L24 [K02895]
- CDOO_04620: 50S ribosomal protein L25 [K02897]
- CDOO_10425: 50S ribosomal protein L27 [K02899]
- CDOO_04285: 50S ribosomal protein L28 [K02902]
- CDOO_02860: 50S ribosomal protein L29 [K02904]
- CDOO_02975: 50S ribosomal protein L30 [K02907]
- CDOO_04305: 50S ribosomal protein L31 [K02909]
- CDOO_04310: 50S ribosomal protein L32 [K02911]
- CDOO_04280: 50S ribosomal protein L33 [K02913]
- CDOO_13250: 50S ribosomal protein L34 [K02914]
- CDOO_06835: 50S ribosomal protein L35 [K02916]
- CDOO_11055: 50S ribosomal protein L36 [K02919]

Name of this pathway: Ribosome - Corynebacterium doosanense
KEGG pathway cdo03010
Class: Genetic Information Processing > Translation
